XMP biosynthesis via de novo pathway in Succinivibrio dextrinosolvens

Class: Purine metabolism. Proteins placed by automatic annotation (unreviewed entries).

Sub-pathway: XMP from IMP
Step 1 of 1: IMP dehydrogenase (EC 1.1.1.205). Genes: guaB (SAMN04487865_102910, A0A662ZBK1)
  IMP + NAD(+) + H2O = XMP + NADH + H(+) [RHEA:11708]
